Organism: Nocardia bhagyanarayanae. Proteins placed by automatic annotation (unreviewed entries).

Other members. Genes: FB390_1031 (A0A543F6I2)

Pathway: cell wall polysaccharide biosynthesis (cell wall biogenesis) in Nocardia bhagyanarayanae.
